L-tryptophan degradation via kynurenine pathway in Stackebrandtia nassauensis DSM 44728

Class: Amino-acid degradation. Proteins placed by automatic annotation (unreviewed entries).

Sub-pathway: L-kynurenine from L-tryptophan
Step 1 of 2: tryptophan 2,3-dioxygenase (EC 1.13.11.11). Genes: kynA (Snas_1862, D3PYJ1)
  L-tryptophan + O2 = N-formyl-L-kynurenine [RHEA:24536]
